EMBL GEMs Amphibacillus jilinensis Y1: Carbohydrates and related molecules
Organism: Amphibacillus jilinensis Y1
12 reactions and 10 genes.
The model file names no subsystems; reactions are grouped by the subsystem or pathway that their identifiers have in BiGG, VMH, KEGG or MetaCyc, so a group may be only a fragment of its pathway.

reaction | equation | compartment | EC | gene rule | PMID
AAMYL_1: Alpha amylase | Starch => Dextrin | extracellular space | 3.2.1.1 | WP_017473272.1 | -
ARABRr: Arabinose reductase | L-Arabinose + H+ + Nicotinamide adenine dinucleotide phosphate - reduced <=> Nicotinamide adenine dinucleotide phosphate + L Arabinitol | cytosol | 1.1.1.2, 1.1.1.21 | WP_017471142.1 | -
BG_CELLB: Beta glucosidase  cellobiose | H2O + Cellobiose => 2 D-Glucose | extracellular space | 3.2.1.21, 3.2.1.74 | WP_017471299.1 | -
BG_MADG: Beta glucosidase  methyl alpha D glucoside | H2O + Alpha Methyl D glucoside => D-Glucose + Methanol | extracellular space | 3.2.1.21 | WP_017471299.1 | -
BG_MBDG: Beta glucosidase | H2O + Beta Methylglucoside => D-Glucose + Methanol | extracellular space | 3.2.1.21 | WP_017471299.1 | -
GLXCBL: Glyoxalate carboligase | 2 Glyoxylate + H+ => CO2 + 2 Hydroxy 3 oxopropanoate | cytosol | 4.1.1.47 | - | -
HOXPRx: 2 hydroxy 3 oxopropionate reductase  NAD | (R)-Glycerate + Nicotinamide adenine dinucleotide <=> H+ + Nicotinamide adenine dinucleotide - reduced + 2 Hydroxy 3 oxopropanoate | cytosol | 1.1.1, 1.1.1.60 | WP_017473480.1 | -
GNKr: Gluconokinase | ATP + D Gluconate => 6-Phospho-D-gluconate + ADP + H+ | cytosol | 2.7.1.12 | WP_017472751.1 | -
LAAF: Alpha N arabinofuranosidase | 3 H2O + Alpha L Arabinan => 3 L-Arabinose | extracellular space | - | WP_017471149.1 or WP_017471151.1 | -
MLTG6: Maltodextrin glucosidase  dextrin | 2 H2O + Dextrin => 2 D-Glucose | cytosol | - | WP_033193566.1 | -
S6PG: Salicin 6 phosphate glucohydrolase | H2O + Salicin 6-phosphate => D-Glucose 6-phosphate + 2 Hydroxymethyl phenol | cytosol | 3.2.1.86 | WP_017472832.1 or WP_017473076.1 | -
SORD_D: D sorbitol dehydrogenase | Flavin adenine dinucleotide oxidized + D-Sorbitol <=> Flavin adenine dinucleotide reduced + L Sorbose | cytosol | 1.1.99.21 | - | -